# Base excision repair - Campylobacter hyointestinalis
KEGG pathway chyo03410
Organism: Campylobacter hyointestinalis (Prokaryotes > Bacteria > Campylobacterota > Campylobacter)
Genes are placed on KEGG's reference pathway by orthology. The organism may not use every step.
Class: Genetic Information Processing > Replication and repair

Genes:
xth (CHH_1703): exodeoxyribonuclease III (exonuclease III) [K01142; EC 3.1.11.2]
nfo (CHH_1642): endonuclease IV [K01151; EC 3.1.21.2]
ligA (CHH_0648): DNA ligase, NAD-dependent [K01972; EC 6.5.1.2]
ung (CHH_0118): uracil-DNA glycosylase, family 1 [K03648; EC 3.2.2.27]
mug (CHH_1272): G:T/U mismatch-specific DNA glycosylase [K03649; EC 3.2.2.28]
recJ (CHH_1737): single-stranded-DNA-specific exonuclease [K07462; EC 3.1.-.-]
nth (CHH_1186): endonuclease III [K10773; EC 3.2.2.-, 4.2.99.18]
CHH_0474: uracil-DNA glycosylase family protein [K21929; EC 3.2.2.27]
